EMBL GEMs Saccharibacter floricola DSM 15669: Glycine and Serine Metabolism
Organism: Saccharibacter floricola DSM 15669
9 reactions and 9 genes.
The model file names no subsystems; reactions are grouped by the subsystem or pathway that their identifiers have in BiGG, VMH, KEGG or MetaCyc, so a group may be only a fragment of its pathway.

- NADP+ + D-Serine <-> 2-Aminomalonate semialdehyde + H+ + NADPH in the cytosol. D-serine dehydrogenase, encoded by WP_018981223.1.
- NADP+ + L-Serine <-> 2-Aminomalonate semialdehyde + H+ + NADPH in the cytosol. L-serine dehydrogenase (EC 1.1.1.276), encoded by WP_018980411.1 or WP_018981223.1.
- ATP + (R)-Glycerate -> D-Glycerate 2-phosphate + ADP + H+ in the cytosol. Glycerate kinase (EC 2.7.1.31), encoded by WP_018980029.1.
- 3-Phospho-D-glycerate + NAD+ -> 3-Phosphohydroxypyruvate + H+ + NADH in the cytosol. Phosphoglycerate dehydrogenase (EC 1.1.1.95), encoded by WP_018979304.1.
- 3-Phosphohydroxypyruvate + L-Glutamate -> 2-Oxoglutarate + O-Phospho-L-serine in the cytosol. Phosphoserine transaminase (EC 2.6.1.52), encoded by WP_026294366.1.
- H2O + O-Phospho-L-serine -> Phosphate + L-Serine in the cytosol. Phosphoserine phosphatase (L-serine) (EC 3.1.3.3), encoded by WP_018979910.1.
- L-Serine + 5,6,7,8-Tetrahydrofolate <-> Glycine + H2O + 5,10-Methylenetetrahydrofolate in the cytosol. Glycine hydroxymethyltransferase, reversible (EC 2.1.2.1), encoded by WP_018979369.1.
- Acetyl-CoA + Glycine <-> L-2-Amino-3-oxobutanoate + CoA in the cytosol. Glycine C-acetyltransferase (EC 2.3.1.37), no gene assigned.
- L-Serine -> Ammonium + Pyruvate in the cytosol. L-serine deaminase (EC 4.3.1.19), encoded by WP_018980231.1 or WP_018980969.1.